Organism: Salix purpurea
Source: PlantRegMap (part 4 of 5)
Method: promoter scan with the factor's binding motif, no further support

Genes with the motif in their promoter, continued:
SapurV1A.0609s0180, SapurV1A.0610s0020, SapurV1A.0611s0010, SapurV1A.0611s0060, SapurV1A.0612s0070, SapurV1A.0612s0150, SapurV1A.0612s0160, SapurV1A.0612s0210, SapurV1A.0613s0190, SapurV1A.0614s0100, SapurV1A.0614s0110, SapurV1A.0614s0160, SapurV1A.0615s0010, SapurV1A.0615s0030, SapurV1A.0615s0110, SapurV1A.0615s0150, SapurV1A.0615s0200, SapurV1A.0615s0240, SapurV1A.0615s0270, SapurV1A.0615s0280, SapurV1A.0615s0290, SapurV1A.0616s0010, SapurV1A.0616s0050, SapurV1A.0616s0090, SapurV1A.0617s0020,
SapurV1A.0617s0110, SapurV1A.0618s0100, SapurV1A.0618s0110, SapurV1A.0618s0140, SapurV1A.0618s0160, SapurV1A.0619s0100, SapurV1A.0619s0130, SapurV1A.0619s0160, SapurV1A.0620s0100, SapurV1A.0620s0160, SapurV1A.0620s0170, SapurV1A.0621s0030, SapurV1A.0621s0040, SapurV1A.0621s0050, SapurV1A.0621s0090, SapurV1A.0621s0100, SapurV1A.0621s0190, SapurV1A.0622s0040, SapurV1A.0622s0120, SapurV1A.0623s0010, SapurV1A.0623s0030, SapurV1A.0623s0040, SapurV1A.0623s0050, SapurV1A.0623s0090, SapurV1A.0624s0080,
SapurV1A.0624s0130, SapurV1A.0625s0050, SapurV1A.0625s0080, SapurV1A.0626s0050, SapurV1A.0626s0090, SapurV1A.0626s0210, SapurV1A.0626s0230, SapurV1A.0626s0250, SapurV1A.0627s0010, SapurV1A.0627s0050, SapurV1A.0629s0040, SapurV1A.0629s0050, SapurV1A.0629s0170, SapurV1A.0629s0180, SapurV1A.0629s0210, SapurV1A.0630s0110, SapurV1A.0631s0100, SapurV1A.0632s0090, SapurV1A.0632s0100, SapurV1A.0632s0110, SapurV1A.0632s0140, SapurV1A.0632s0150, SapurV1A.0632s0160, SapurV1A.0632s0220, SapurV1A.0633s0080,
SapurV1A.0633s0100, SapurV1A.0633s0130, SapurV1A.0633s0150, SapurV1A.0633s0230, SapurV1A.0633s0250, SapurV1A.0633s0270, SapurV1A.0633s0290, SapurV1A.0633s0300, SapurV1A.0633s0320, SapurV1A.0633s0330, SapurV1A.0634s0020, SapurV1A.0634s0150, SapurV1A.0634s0160, SapurV1A.0635s0180, SapurV1A.0636s0040, SapurV1A.0636s0160, SapurV1A.0637s0160, SapurV1A.0637s0170, SapurV1A.0637s0190, SapurV1A.0637s0200, SapurV1A.0638s0010, SapurV1A.0638s0060, SapurV1A.0638s0110, SapurV1A.0639s0040, SapurV1A.0639s0050,
SapurV1A.0640s0010, SapurV1A.0640s0100, SapurV1A.0641s0050, SapurV1A.0641s0140, SapurV1A.0642s0020, SapurV1A.0642s0060, SapurV1A.0643s0040, SapurV1A.0643s0110, SapurV1A.0643s0130, SapurV1A.0643s0180, SapurV1A.0643s0240, SapurV1A.0644s0010, SapurV1A.0644s0030, SapurV1A.0644s0050, SapurV1A.0644s0060, SapurV1A.0644s0080, SapurV1A.0644s0090, SapurV1A.0644s0110, SapurV1A.0644s0150, SapurV1A.0644s0160, SapurV1A.0644s0180, SapurV1A.0645s0080, SapurV1A.0645s0160, SapurV1A.0646s0020, SapurV1A.0646s0150,
SapurV1A.0647s0010, SapurV1A.0647s0030, SapurV1A.0647s0040, SapurV1A.0648s0020, SapurV1A.0649s0070, SapurV1A.0649s0130, SapurV1A.0650s0090, SapurV1A.0650s0100, SapurV1A.0650s0150, SapurV1A.0650s0170, SapurV1A.0651s0140, SapurV1A.0652s0060, SapurV1A.0654s0020, SapurV1A.0654s0070, SapurV1A.0655s0090, SapurV1A.0655s0110, SapurV1A.0655s0120, SapurV1A.0655s0130, SapurV1A.0656s0090, SapurV1A.0656s0130, SapurV1A.0656s0180, SapurV1A.0657s0060, SapurV1A.0657s0070, SapurV1A.0657s0090, SapurV1A.0657s0100,
SapurV1A.0657s0120, SapurV1A.0657s0160, SapurV1A.0657s0170, SapurV1A.0659s0040, SapurV1A.0659s0120, SapurV1A.0659s0150, SapurV1A.0660s0030, SapurV1A.0660s0060, SapurV1A.0660s0070, SapurV1A.0660s0130, SapurV1A.0661s0040, SapurV1A.0661s0100, SapurV1A.0661s0110, SapurV1A.0661s0140, SapurV1A.0661s0150, SapurV1A.0661s0160, SapurV1A.0662s0020, SapurV1A.0662s0030, SapurV1A.0662s0040, SapurV1A.0662s0070, SapurV1A.0662s0080, SapurV1A.0662s0100, SapurV1A.0663s0010, SapurV1A.0663s0020, SapurV1A.0663s0030,
SapurV1A.0663s0040, SapurV1A.0663s0090, SapurV1A.0663s0110, SapurV1A.0664s0040, SapurV1A.0664s0080, SapurV1A.0664s0110, SapurV1A.0665s0010, SapurV1A.0665s0020, SapurV1A.0665s0030, SapurV1A.0665s0040, SapurV1A.0666s0020, SapurV1A.0666s0040, SapurV1A.0666s0080, SapurV1A.0666s0090, SapurV1A.0666s0130, SapurV1A.0667s0130, SapurV1A.0667s0170, SapurV1A.0667s0210, SapurV1A.0668s0040, SapurV1A.0668s0060, SapurV1A.0668s0070, SapurV1A.0668s0100, SapurV1A.0668s0180, SapurV1A.0669s0030, SapurV1A.0669s0140,
SapurV1A.0669s0150, SapurV1A.0670s0030, SapurV1A.0670s0140, SapurV1A.0670s0170, SapurV1A.0671s0040, SapurV1A.0671s0050, SapurV1A.0671s0080, SapurV1A.0671s0090, SapurV1A.0672s0030, SapurV1A.0672s0050, SapurV1A.0672s0140, SapurV1A.0672s0170, SapurV1A.0672s0210, SapurV1A.0673s0030, SapurV1A.0673s0040, SapurV1A.0673s0050, SapurV1A.0673s0130, SapurV1A.0673s0150, SapurV1A.0673s0170, SapurV1A.0675s0100, SapurV1A.0676s0010, SapurV1A.0676s0030, SapurV1A.0676s0060, SapurV1A.0676s0070, SapurV1A.0676s0080,
SapurV1A.0676s0140, SapurV1A.0677s0100, SapurV1A.0677s0140, SapurV1A.0677s0150, SapurV1A.0677s0160, SapurV1A.0677s0180, SapurV1A.0678s0010, SapurV1A.0678s0160, SapurV1A.0679s0020, SapurV1A.0681s0020, SapurV1A.0681s0060, SapurV1A.0682s0020, SapurV1A.0682s0090, SapurV1A.0683s0010, SapurV1A.0683s0040, SapurV1A.0684s0010, SapurV1A.0684s0060, SapurV1A.0684s0090, SapurV1A.0684s0130, SapurV1A.0684s0150, SapurV1A.0684s0160, SapurV1A.0685s0140, SapurV1A.0685s0200, SapurV1A.0685s0240, SapurV1A.0686s0020,
SapurV1A.0686s0060, SapurV1A.0686s0070, SapurV1A.0686s0100, SapurV1A.0686s0110, SapurV1A.0688s0060, SapurV1A.0688s0070, SapurV1A.0689s0010, SapurV1A.0689s0090, SapurV1A.0689s0100, SapurV1A.0690s0030, SapurV1A.0690s0090, SapurV1A.0690s0100, SapurV1A.0690s0120, SapurV1A.0691s0040, SapurV1A.0691s0110, SapurV1A.0691s0170, SapurV1A.0693s0030, SapurV1A.0693s0070, SapurV1A.0693s0120, SapurV1A.0693s0150, SapurV1A.0694s0010, SapurV1A.0694s0040, SapurV1A.0695s0030, SapurV1A.0696s0040, SapurV1A.0697s0020,
SapurV1A.0697s0080, SapurV1A.0697s0090, SapurV1A.0698s0010, SapurV1A.0698s0020, SapurV1A.0698s0050, SapurV1A.0698s0080, SapurV1A.0699s0050, SapurV1A.0699s0060, SapurV1A.0699s0150, SapurV1A.0699s0190, SapurV1A.0699s0200, SapurV1A.0699s0230, SapurV1A.0700s0050, SapurV1A.0700s0110, SapurV1A.0700s0130, SapurV1A.0701s0010, SapurV1A.0701s0060, SapurV1A.0701s0070, SapurV1A.0701s0080, SapurV1A.0701s0100, SapurV1A.0701s0120, SapurV1A.0701s0140, SapurV1A.0701s0170, SapurV1A.0702s0030, SapurV1A.0702s0120,
SapurV1A.0703s0020, SapurV1A.0703s0060, SapurV1A.0703s0070, SapurV1A.0703s0090, SapurV1A.0703s0100, SapurV1A.0703s0120, SapurV1A.0703s0170, SapurV1A.0703s0220, SapurV1A.0704s0060, SapurV1A.0704s0110, SapurV1A.0706s0040, SapurV1A.0706s0190, SapurV1A.0706s0220, SapurV1A.0707s0040, SapurV1A.0707s0050, SapurV1A.0708s0020, SapurV1A.0708s0050, SapurV1A.0708s0170, SapurV1A.0708s0180, SapurV1A.0709s0010, SapurV1A.0709s0150, SapurV1A.0709s0180, SapurV1A.0709s0200, SapurV1A.0710s0070, SapurV1A.0710s0080,
SapurV1A.0710s0120, SapurV1A.0710s0130, SapurV1A.0710s0200, SapurV1A.0711s0010, SapurV1A.0711s0030, SapurV1A.0711s0040, SapurV1A.0711s0050, SapurV1A.0711s0100, SapurV1A.0713s0010, SapurV1A.0714s0020, SapurV1A.0715s0100, SapurV1A.0716s0010, SapurV1A.0716s0020, SapurV1A.0716s0100, SapurV1A.0716s0140, SapurV1A.0716s0150, SapurV1A.0717s0010, SapurV1A.0717s0040, SapurV1A.0717s0050, SapurV1A.0717s0090, SapurV1A.0717s0140, SapurV1A.0718s0050, SapurV1A.0719s0020, SapurV1A.0719s0030, SapurV1A.0719s0040,
SapurV1A.0719s0050, SapurV1A.0720s0010, SapurV1A.0720s0130, SapurV1A.0720s0140, SapurV1A.0720s0150, SapurV1A.0720s0180, SapurV1A.0721s0120, SapurV1A.0722s0200, SapurV1A.0723s0050, SapurV1A.0723s0090, SapurV1A.0723s0100, SapurV1A.0724s0090, SapurV1A.0724s0150, SapurV1A.0725s0150, SapurV1A.0726s0090, SapurV1A.0726s0110, SapurV1A.0726s0150, SapurV1A.0726s0170, SapurV1A.0726s0180, SapurV1A.0727s0090, SapurV1A.0727s0110, SapurV1A.0727s0120, SapurV1A.0728s0040, SapurV1A.0728s0110, SapurV1A.0728s0210,
SapurV1A.0729s0010, SapurV1A.0729s0130, SapurV1A.0729s0150, SapurV1A.0729s0190, SapurV1A.0729s0200, SapurV1A.0729s0210, SapurV1A.0729s0220, SapurV1A.0729s0250, SapurV1A.0729s0260, SapurV1A.0729s0270, SapurV1A.0730s0020, SapurV1A.0730s0170, SapurV1A.0731s0030, SapurV1A.0731s0080, SapurV1A.0731s0140, SapurV1A.0732s0040, SapurV1A.0733s0090, SapurV1A.0733s0110, SapurV1A.0733s0120, SapurV1A.0733s0160, SapurV1A.0734s0080, SapurV1A.0734s0140, SapurV1A.0735s0020, SapurV1A.0735s0030, SapurV1A.0736s0010,
SapurV1A.0736s0020, SapurV1A.0736s0070, SapurV1A.0736s0120, SapurV1A.0737s0020, SapurV1A.0739s0040, SapurV1A.0739s0070, SapurV1A.0739s0090, SapurV1A.0739s0100, SapurV1A.0741s0040, SapurV1A.0741s0080, SapurV1A.0743s0030, SapurV1A.0743s0040, SapurV1A.0744s0090, SapurV1A.0744s0200, SapurV1A.0746s0010, SapurV1A.0747s0070, SapurV1A.0747s0100, SapurV1A.0747s0140, SapurV1A.0749s0020, SapurV1A.0749s0120, SapurV1A.0749s0150, SapurV1A.0751s0070, SapurV1A.0752s0060, SapurV1A.0754s0030, SapurV1A.0754s0050,
SapurV1A.0754s0110, SapurV1A.0754s0150, SapurV1A.0754s0180, SapurV1A.0755s0080, SapurV1A.0755s0180, SapurV1A.0755s0210, SapurV1A.0756s0030, SapurV1A.0757s0010, SapurV1A.0757s0040, SapurV1A.0757s0060, SapurV1A.0757s0070, SapurV1A.0757s0110, SapurV1A.0758s0020, SapurV1A.0758s0030, SapurV1A.0758s0060, SapurV1A.0758s0130, SapurV1A.0760s0010, SapurV1A.0760s0060, SapurV1A.0760s0070, SapurV1A.0760s0080, SapurV1A.0760s0090, SapurV1A.0760s0100, SapurV1A.0760s0140, SapurV1A.0760s0150, SapurV1A.0761s0020,
SapurV1A.0761s0040, SapurV1A.0761s0060, SapurV1A.0761s0080, SapurV1A.0761s0100, SapurV1A.0762s0030, SapurV1A.0762s0050, SapurV1A.0762s0080, SapurV1A.0762s0090, SapurV1A.0764s0080, SapurV1A.0765s0010, SapurV1A.0765s0080, SapurV1A.0766s0010, SapurV1A.0766s0040, SapurV1A.0766s0110, SapurV1A.0766s0120, SapurV1A.0766s0140, SapurV1A.0766s0150, SapurV1A.0767s0030, SapurV1A.0768s0180, SapurV1A.0768s0190, SapurV1A.0769s0050, SapurV1A.0769s0200, SapurV1A.0769s0210, SapurV1A.0769s0220, SapurV1A.0770s0040,
SapurV1A.0770s0070, SapurV1A.0770s0080, SapurV1A.0770s0130, SapurV1A.0770s0140, SapurV1A.0770s0160, SapurV1A.0771s0060, SapurV1A.0772s0010, SapurV1A.0772s0040, SapurV1A.0772s0050, SapurV1A.0772s0090, SapurV1A.0772s0110, SapurV1A.0772s0160, SapurV1A.0773s0070, SapurV1A.0773s0080, SapurV1A.0773s0090, SapurV1A.0773s0100, SapurV1A.0773s0130, SapurV1A.0774s0030, SapurV1A.0774s0040, SapurV1A.0774s0050, SapurV1A.0774s0060, SapurV1A.0774s0090, SapurV1A.0774s0120, SapurV1A.0775s0020, SapurV1A.0775s0070,
SapurV1A.0775s0100, SapurV1A.0775s0170, SapurV1A.0775s0190, SapurV1A.0776s0030, SapurV1A.0776s0040, SapurV1A.0776s0090, SapurV1A.0777s0060, SapurV1A.0777s0140, SapurV1A.0778s0030, SapurV1A.0779s0060, SapurV1A.0781s0010, SapurV1A.0781s0040, SapurV1A.0781s0160, SapurV1A.0782s0090, SapurV1A.0783s0010, SapurV1A.0783s0060, SapurV1A.0784s0040, SapurV1A.0784s0050, SapurV1A.0784s0120, SapurV1A.0784s0190, SapurV1A.0786s0040, SapurV1A.0787s0050, SapurV1A.0787s0060, SapurV1A.0787s0070, SapurV1A.0787s0120,
SapurV1A.0788s0010, SapurV1A.0788s0050, SapurV1A.0788s0200, SapurV1A.0789s0070, SapurV1A.0789s0090, SapurV1A.0790s0010, SapurV1A.0790s0020, SapurV1A.0790s0060, SapurV1A.0790s0080, SapurV1A.0791s0090, SapurV1A.0792s0010, SapurV1A.0792s0070, SapurV1A.0793s0010, SapurV1A.0793s0050, SapurV1A.0793s0080, SapurV1A.0794s0050, SapurV1A.0794s0100, SapurV1A.0794s0120, SapurV1A.0794s0130, SapurV1A.0794s0140, SapurV1A.0795s0020, SapurV1A.0795s0040, SapurV1A.0795s0090, SapurV1A.0796s0080, SapurV1A.0797s0020,
SapurV1A.0797s0050, SapurV1A.0797s0070, SapurV1A.0797s0080, SapurV1A.0798s0020, SapurV1A.0798s0090, SapurV1A.0798s0110, SapurV1A.0798s0120, SapurV1A.0798s0130, SapurV1A.0798s0180, SapurV1A.0798s0190, SapurV1A.0799s0060, SapurV1A.0799s0110, SapurV1A.0799s0130, SapurV1A.0800s0050, SapurV1A.0800s0110, SapurV1A.0800s0140, SapurV1A.0801s0050, SapurV1A.0801s0090, SapurV1A.0801s0150, SapurV1A.0802s0040, SapurV1A.0802s0050, SapurV1A.0802s0060, SapurV1A.0802s0090, SapurV1A.0802s0140, SapurV1A.0802s0150,
SapurV1A.0802s0210, SapurV1A.0802s0240, SapurV1A.0802s0270, SapurV1A.0803s0030, SapurV1A.0803s0040, SapurV1A.0803s0140, SapurV1A.0803s0170, SapurV1A.0804s0060, SapurV1A.0804s0090, SapurV1A.0805s0130, SapurV1A.0806s0160, SapurV1A.0806s0170, SapurV1A.0806s0210, SapurV1A.0806s0220, SapurV1A.0806s0230, SapurV1A.0807s0070, SapurV1A.0808s0030, SapurV1A.0808s0110, SapurV1A.0808s0160, SapurV1A.0808s0210, SapurV1A.0808s0220, SapurV1A.0809s0010, SapurV1A.0809s0040, SapurV1A.0809s0100, SapurV1A.0809s0130,
SapurV1A.0810s0110, SapurV1A.0810s0130, SapurV1A.0810s0150, SapurV1A.0810s0180, SapurV1A.0812s0090, SapurV1A.0814s0090, SapurV1A.0815s0010, SapurV1A.0815s0090, SapurV1A.0816s0020, SapurV1A.0816s0040, SapurV1A.0816s0120, SapurV1A.0817s0030, SapurV1A.0817s0110, SapurV1A.0820s0010, SapurV1A.0820s0040, SapurV1A.0820s0050, SapurV1A.0820s0080, SapurV1A.0820s0090, SapurV1A.0821s0040, SapurV1A.0821s0050, SapurV1A.0821s0080, SapurV1A.0822s0030, SapurV1A.0823s0080, SapurV1A.0823s0090, SapurV1A.0823s0130,
SapurV1A.0825s0010, SapurV1A.0825s0040, SapurV1A.0825s0080, SapurV1A.0825s0130, SapurV1A.0825s0140, SapurV1A.0825s0150, SapurV1A.0825s0160, SapurV1A.0825s0210, SapurV1A.0826s0010, SapurV1A.0826s0070, SapurV1A.0826s0080, SapurV1A.0826s0130, SapurV1A.0827s0010, SapurV1A.0827s0040, SapurV1A.0827s0070, SapurV1A.0828s0050, SapurV1A.0828s0070, SapurV1A.0828s0080, SapurV1A.0829s0060, SapurV1A.0829s0140, SapurV1A.0829s0170, SapurV1A.0831s0040, SapurV1A.0831s0050, SapurV1A.0832s0030, SapurV1A.0832s0090,
SapurV1A.0832s0120, SapurV1A.0832s0170, SapurV1A.0832s0200, SapurV1A.0833s0060, SapurV1A.0833s0080, SapurV1A.0833s0090, SapurV1A.0834s0040, SapurV1A.0834s0050, SapurV1A.0834s0130, SapurV1A.0835s0030, SapurV1A.0835s0090, SapurV1A.0835s0170, SapurV1A.0835s0190, SapurV1A.0836s0020, SapurV1A.0836s0110, SapurV1A.0836s0120, SapurV1A.0837s0020, SapurV1A.0838s0010, SapurV1A.0838s0030, SapurV1A.0838s0060, SapurV1A.0838s0090, SapurV1A.0838s0100, SapurV1A.0839s0010, SapurV1A.0839s0070, SapurV1A.0839s0090,
SapurV1A.0840s0010, SapurV1A.0841s0110, SapurV1A.0842s0180, SapurV1A.0843s0010, SapurV1A.0843s0020, SapurV1A.0845s0110, SapurV1A.0845s0180, SapurV1A.0846s0060, SapurV1A.0846s0090, SapurV1A.0846s0100, SapurV1A.0846s0170, SapurV1A.0846s0180, SapurV1A.0846s0210, SapurV1A.0847s0020, SapurV1A.0847s0050, SapurV1A.0847s0060, SapurV1A.0848s0010, SapurV1A.0848s0020, SapurV1A.0849s0030, SapurV1A.0850s0010, SapurV1A.0850s0070, SapurV1A.0850s0100, SapurV1A.0850s0170, SapurV1A.0851s0050, SapurV1A.0852s0090,
SapurV1A.0853s0050, SapurV1A.0854s0040, SapurV1A.0854s0050, SapurV1A.0854s0070, SapurV1A.0855s0030, SapurV1A.0857s0030, SapurV1A.0857s0100, SapurV1A.0857s0110, SapurV1A.0857s0220, SapurV1A.0858s0050, SapurV1A.0858s0150, SapurV1A.0860s0030, SapurV1A.0860s0140, SapurV1A.0860s0170, SapurV1A.0861s0050, SapurV1A.0861s0060, SapurV1A.0861s0090, SapurV1A.0861s0120, SapurV1A.0862s0120, SapurV1A.0862s0160, SapurV1A.0862s0250, SapurV1A.0863s0040, SapurV1A.0863s0090, SapurV1A.0863s0120, SapurV1A.0866s0100,
SapurV1A.0867s0010, SapurV1A.0867s0160, SapurV1A.0868s0020, SapurV1A.0868s0060, SapurV1A.0869s0160, SapurV1A.0869s0210, SapurV1A.0870s0130, SapurV1A.0870s0160, SapurV1A.0871s0010, SapurV1A.0871s0110, SapurV1A.0873s0040, SapurV1A.0874s0010, SapurV1A.0874s0020, SapurV1A.0874s0080, SapurV1A.0875s0040, SapurV1A.0875s0060, SapurV1A.0877s0010, SapurV1A.0877s0020, SapurV1A.0878s0040, SapurV1A.0878s0090, SapurV1A.0878s0100, SapurV1A.0879s0010, SapurV1A.0879s0040, SapurV1A.0879s0070, SapurV1A.0880s0020,
SapurV1A.0881s0030, SapurV1A.0881s0050, SapurV1A.0881s0060, SapurV1A.0881s0070, SapurV1A.0882s0090, SapurV1A.0883s0050, SapurV1A.0883s0090, SapurV1A.0884s0050, SapurV1A.0885s0040, SapurV1A.0885s0070, SapurV1A.0885s0100, SapurV1A.0886s0020, SapurV1A.0886s0050, SapurV1A.0886s0090, SapurV1A.0886s0100, SapurV1A.0886s0110, SapurV1A.0887s0060, SapurV1A.0888s0140, SapurV1A.0888s0150, SapurV1A.0890s0020, SapurV1A.0890s0060, SapurV1A.0890s0110, SapurV1A.0890s0160, SapurV1A.0892s0030, SapurV1A.0892s0080,
SapurV1A.0892s0090, SapurV1A.0893s0010, SapurV1A.0893s0030, SapurV1A.0893s0050, SapurV1A.0893s0070, SapurV1A.0893s0080, SapurV1A.0893s0110, SapurV1A.0894s0010, SapurV1A.0894s0060, SapurV1A.0894s0130, SapurV1A.0895s0080, SapurV1A.0896s0010, SapurV1A.0896s0020, SapurV1A.0896s0100, SapurV1A.0899s0020, SapurV1A.0899s0050, SapurV1A.0899s0150, SapurV1A.0900s0040, SapurV1A.0900s0080, SapurV1A.0901s0060, SapurV1A.0901s0080, SapurV1A.0902s0020, SapurV1A.0902s0050, SapurV1A.0903s0050, SapurV1A.0903s0060,
SapurV1A.0904s0020, SapurV1A.0904s0030, SapurV1A.0904s0050, SapurV1A.0905s0060, SapurV1A.0905s0110, SapurV1A.0907s0050, SapurV1A.0907s0080, SapurV1A.0909s0010, SapurV1A.0909s0040, SapurV1A.0909s0050, SapurV1A.0909s0080, SapurV1A.0909s0130, SapurV1A.0910s0020, SapurV1A.0910s0040, SapurV1A.0910s0190, SapurV1A.0910s0220, SapurV1A.0910s0270, SapurV1A.0913s0030, SapurV1A.0913s0100, SapurV1A.0915s0010, SapurV1A.0915s0060, SapurV1A.0916s0130, SapurV1A.0917s0120, SapurV1A.0918s0010, SapurV1A.0918s0030,
SapurV1A.0918s0140, SapurV1A.0918s0150, SapurV1A.0918s0170, SapurV1A.0919s0150, SapurV1A.0920s0070, SapurV1A.0920s0110, SapurV1A.0920s0130, SapurV1A.0920s0190, SapurV1A.0921s0030, SapurV1A.0921s0060, SapurV1A.0921s0080, SapurV1A.0922s0010, SapurV1A.0923s0010, SapurV1A.0923s0020, SapurV1A.0923s0070, SapurV1A.0923s0190, SapurV1A.0924s0050, SapurV1A.0924s0070, SapurV1A.0924s0110, SapurV1A.0924s0140, SapurV1A.0925s0060, SapurV1A.0925s0080, SapurV1A.0925s0110, SapurV1A.0927s0010, SapurV1A.0927s0030,
SapurV1A.0927s0100, SapurV1A.0928s0040, SapurV1A.0928s0080, SapurV1A.0928s0090, SapurV1A.0928s0110, SapurV1A.0928s0160, SapurV1A.0930s0030, SapurV1A.0930s0040, SapurV1A.0930s0050, SapurV1A.0930s0130, SapurV1A.0931s0010, SapurV1A.0932s0140, SapurV1A.0933s0010, SapurV1A.0934s0020, SapurV1A.0937s0020, SapurV1A.0937s0080, SapurV1A.0937s0170, SapurV1A.0938s0040, SapurV1A.0939s0010, SapurV1A.0939s0020, SapurV1A.0939s0030, SapurV1A.0939s0040, SapurV1A.0940s0050, SapurV1A.0941s0010, SapurV1A.0941s0050,
SapurV1A.0941s0060, SapurV1A.0941s0070, SapurV1A.0942s0020, SapurV1A.0942s0050, SapurV1A.0942s0110, SapurV1A.0943s0040, SapurV1A.0945s0040, SapurV1A.0945s0090, SapurV1A.0946s0010, SapurV1A.0946s0020, SapurV1A.0946s0080, SapurV1A.0947s0020, SapurV1A.0948s0050, SapurV1A.0948s0090, SapurV1A.0949s0100, SapurV1A.0951s0070, SapurV1A.0952s0010, SapurV1A.0952s0030, SapurV1A.0952s0070, SapurV1A.0953s0030, SapurV1A.0953s0090, SapurV1A.0954s0030, SapurV1A.0955s0020, SapurV1A.0955s0030, SapurV1A.0956s0030,
SapurV1A.0956s0050, SapurV1A.0956s0070, SapurV1A.0956s0090, SapurV1A.0956s0100, SapurV1A.0956s0110, SapurV1A.0957s0010, SapurV1A.0957s0080, SapurV1A.0958s0010, SapurV1A.0958s0060, SapurV1A.0958s0190, SapurV1A.0960s0020, SapurV1A.0960s0070, SapurV1A.0960s0080, SapurV1A.0961s0010, SapurV1A.0961s0020, SapurV1A.0961s0160, SapurV1A.0963s0050, SapurV1A.0963s0060, SapurV1A.0964s0030, SapurV1A.0968s0040, SapurV1A.0968s0060, SapurV1A.0968s0070, SapurV1A.0968s0080, SapurV1A.0968s0090, SapurV1A.0968s0110,
SapurV1A.0968s0120, SapurV1A.0969s0010, SapurV1A.0969s0030, SapurV1A.0970s0040, SapurV1A.0970s0050, SapurV1A.0970s0080, SapurV1A.0970s0090, SapurV1A.0970s0100, SapurV1A.0971s0010, SapurV1A.0971s0040, SapurV1A.0971s0100, SapurV1A.0971s0150, SapurV1A.0973s0030, SapurV1A.0973s0070, SapurV1A.0974s0030, SapurV1A.0974s0070, SapurV1A.0975s0060, SapurV1A.0975s0080, SapurV1A.0976s0050, SapurV1A.0976s0060, SapurV1A.0976s0080, SapurV1A.0976s0100, SapurV1A.0976s0120, SapurV1A.0976s0160, SapurV1A.0977s0080,
SapurV1A.0977s0110, SapurV1A.0978s0140, SapurV1A.0979s0020, SapurV1A.0980s0030, SapurV1A.0980s0060, SapurV1A.0980s0070, SapurV1A.0980s0080, SapurV1A.0981s0080, SapurV1A.0981s0120, SapurV1A.0981s0140, SapurV1A.0982s0020, SapurV1A.0983s0030, SapurV1A.0983s0040, SapurV1A.0984s0040, SapurV1A.0984s0080, SapurV1A.0985s0010, SapurV1A.0985s0050, SapurV1A.0985s0150, SapurV1A.0985s0170, SapurV1A.0987s0050, SapurV1A.0987s0080, SapurV1A.0989s0060, SapurV1A.0991s0020, SapurV1A.0992s0020, SapurV1A.0993s0030,
SapurV1A.0994s0070, SapurV1A.0995s0060, SapurV1A.0996s0060, SapurV1A.0998s0050, SapurV1A.0998s0060, SapurV1A.0999s0010, SapurV1A.1000s0030, SapurV1A.1000s0050, SapurV1A.1001s0020, SapurV1A.1001s0040, SapurV1A.1001s0050, SapurV1A.1001s0080, SapurV1A.1004s0020, SapurV1A.1005s0040, SapurV1A.1005s0050, SapurV1A.1006s0010, SapurV1A.1006s0030, SapurV1A.1007s0010, SapurV1A.1007s0030, SapurV1A.1008s0040, SapurV1A.1009s0030, SapurV1A.1010s0010, SapurV1A.1010s0020, SapurV1A.1010s0030, SapurV1A.1011s0030,
SapurV1A.1012s0070, SapurV1A.1012s0120, SapurV1A.1013s0040, SapurV1A.1013s0050, SapurV1A.1016s0040, SapurV1A.1017s0020, SapurV1A.1018s0060, SapurV1A.1019s0010, SapurV1A.1019s0050, SapurV1A.1020s0020, SapurV1A.1021s0020, SapurV1A.1022s0060, SapurV1A.1022s0100, SapurV1A.1022s0180, SapurV1A.1023s0010, SapurV1A.1023s0020, SapurV1A.1023s0040, SapurV1A.1023s0110, SapurV1A.1025s0020, SapurV1A.1026s0070, SapurV1A.1026s0080, SapurV1A.1029s0060, SapurV1A.1030s0030, SapurV1A.1030s0060, SapurV1A.1030s0070,
SapurV1A.1030s0080, SapurV1A.1031s0040, SapurV1A.1031s0070, SapurV1A.1031s0080, SapurV1A.1032s0030, SapurV1A.1034s0020, SapurV1A.1034s0070, SapurV1A.1034s0160, SapurV1A.1035s0030, SapurV1A.1035s0040, SapurV1A.1036s0040, SapurV1A.1036s0090, SapurV1A.1036s0100, SapurV1A.1037s0050, SapurV1A.1037s0080, SapurV1A.1038s0010, SapurV1A.1038s0040, SapurV1A.1038s0070, SapurV1A.1038s0120, SapurV1A.1039s0030, SapurV1A.1040s0040, SapurV1A.1041s0020, SapurV1A.1041s0040, SapurV1A.1042s0030, SapurV1A.1043s0050,
SapurV1A.1043s0110, SapurV1A.1044s0090, SapurV1A.1044s0120, SapurV1A.1044s0130, SapurV1A.1044s0170, SapurV1A.1044s0180, SapurV1A.1044s0200, SapurV1A.1046s0010, SapurV1A.1047s0010, SapurV1A.1047s0030, SapurV1A.1048s0110, SapurV1A.1049s0020, SapurV1A.1049s0050, SapurV1A.1050s0020, SapurV1A.1055s0010, SapurV1A.1055s0120, SapurV1A.1055s0140, SapurV1A.1059s0050, SapurV1A.1060s0040, SapurV1A.1060s0050, SapurV1A.1060s0060, SapurV1A.1061s0010, SapurV1A.1062s0010, SapurV1A.1062s0020, SapurV1A.1064s0010,
SapurV1A.1064s0040, SapurV1A.1064s0110, SapurV1A.1065s0060, SapurV1A.1065s0090, SapurV1A.1065s0110, SapurV1A.1066s0020, SapurV1A.1068s0030, SapurV1A.1069s0020, SapurV1A.1069s0050, SapurV1A.1069s0080, SapurV1A.1070s0010, SapurV1A.1070s0050, SapurV1A.1070s0100, SapurV1A.1070s0110, SapurV1A.1070s0150, SapurV1A.1070s0170, SapurV1A.1070s0190, SapurV1A.1071s0040, SapurV1A.1071s0090, SapurV1A.1076s0020, SapurV1A.1076s0050, SapurV1A.1077s0040, SapurV1A.1078s0050, SapurV1A.1080s0010, SapurV1A.1080s0020,
SapurV1A.1080s0040, SapurV1A.1080s0070, SapurV1A.1081s0020, SapurV1A.1083s0020, SapurV1A.1083s0030, SapurV1A.1083s0120, SapurV1A.1084s0010, SapurV1A.1085s0010, SapurV1A.1085s0050, SapurV1A.1085s0070, SapurV1A.1085s0080, SapurV1A.1085s0100, SapurV1A.1085s0110, SapurV1A.1086s0040, SapurV1A.1086s0050, SapurV1A.1086s0100, SapurV1A.1086s0110, SapurV1A.1086s0120, SapurV1A.1087s0010, SapurV1A.1087s0020, SapurV1A.1087s0050, SapurV1A.1087s0070, SapurV1A.1088s0050, SapurV1A.1090s0040, SapurV1A.1090s0070,
SapurV1A.1092s0010, SapurV1A.1092s0060, SapurV1A.1093s0040, SapurV1A.1094s0050, SapurV1A.1095s0030, SapurV1A.1096s0140, SapurV1A.1097s0010, SapurV1A.1098s0010, SapurV1A.1098s0120, SapurV1A.1098s0150, SapurV1A.1100s0080, SapurV1A.1101s0010, SapurV1A.1101s0040, SapurV1A.1102s0020, SapurV1A.1102s0050, SapurV1A.1104s0050, SapurV1A.1105s0020, SapurV1A.1105s0030, SapurV1A.1105s0050, SapurV1A.1105s0060, SapurV1A.1105s0080, SapurV1A.1105s0140, SapurV1A.1106s0060, SapurV1A.1107s0070, SapurV1A.1107s0080,
SapurV1A.1107s0120, SapurV1A.1107s0130, SapurV1A.1108s0040, SapurV1A.1108s0060, SapurV1A.1110s0010, SapurV1A.1110s0130, SapurV1A.1111s0110, SapurV1A.1114s0030, SapurV1A.1114s0040, SapurV1A.1114s0050, SapurV1A.1114s0070, SapurV1A.1114s0090, SapurV1A.1114s0140, SapurV1A.1115s0060, SapurV1A.1116s0060, SapurV1A.1116s0150, SapurV1A.1118s0070, SapurV1A.1118s0100, SapurV1A.1119s0010, SapurV1A.1119s0020, SapurV1A.1119s0030, SapurV1A.1119s0070, SapurV1A.1119s0080, SapurV1A.1120s0020, SapurV1A.1120s0030,
SapurV1A.1120s0060, SapurV1A.1121s0020, SapurV1A.1121s0040, SapurV1A.1121s0050, SapurV1A.1122s0020, SapurV1A.1122s0100, SapurV1A.1123s0040, SapurV1A.1124s0020, SapurV1A.1124s0040, SapurV1A.1124s0100, SapurV1A.1124s0130, SapurV1A.1125s0090, SapurV1A.1126s0050, SapurV1A.1127s0030, SapurV1A.1127s0050, SapurV1A.1128s0120, SapurV1A.1130s0030, SapurV1A.1130s0060, SapurV1A.1131s0040, SapurV1A.1131s0050, SapurV1A.1131s0060, SapurV1A.1132s0010, SapurV1A.1132s0050, SapurV1A.1133s0030, SapurV1A.1134s0010,
SapurV1A.1135s0080, SapurV1A.1135s0090, SapurV1A.1136s0010, SapurV1A.1136s0030, SapurV1A.1136s0040, SapurV1A.1137s0010, SapurV1A.1137s0030, SapurV1A.1138s0030, SapurV1A.1138s0040, SapurV1A.1138s0080, SapurV1A.1138s0090, SapurV1A.1139s0050, SapurV1A.1139s0090, SapurV1A.1141s0010, SapurV1A.1141s0040, SapurV1A.1142s0030, SapurV1A.1142s0060, SapurV1A.1143s0010, SapurV1A.1144s0040, SapurV1A.1144s0060, SapurV1A.1144s0080, SapurV1A.1144s0120, SapurV1A.1144s0130, SapurV1A.1144s0150, SapurV1A.1145s0040,
SapurV1A.1146s0020, SapurV1A.1146s0030, SapurV1A.1148s0050, SapurV1A.1149s0070, SapurV1A.1149s0090, SapurV1A.1150s0060, SapurV1A.1151s0040, SapurV1A.1151s0050, SapurV1A.1151s0090, SapurV1A.1151s0150, SapurV1A.1153s0020, SapurV1A.1153s0030, SapurV1A.1154s0030, SapurV1A.1154s0070, SapurV1A.1154s0090, SapurV1A.1155s0030, SapurV1A.1156s0010, SapurV1A.1156s0090, SapurV1A.1156s0110, SapurV1A.1156s0130, SapurV1A.1157s0020, SapurV1A.1157s0030, SapurV1A.1159s0050, SapurV1A.1159s0090, SapurV1A.1160s0030,
SapurV1A.1160s0060, SapurV1A.1160s0070, SapurV1A.1160s0090, SapurV1A.1162s0090, SapurV1A.1163s0010, SapurV1A.1163s0020, SapurV1A.1164s0030, SapurV1A.1164s0060, SapurV1A.1164s0070, SapurV1A.1164s0080, SapurV1A.1164s0100, SapurV1A.1164s0120, SapurV1A.1165s0090, SapurV1A.1167s0010, SapurV1A.1168s0020, SapurV1A.1168s0050, SapurV1A.1168s0070, SapurV1A.1169s0040, SapurV1A.1169s0050, SapurV1A.1169s0060, SapurV1A.1170s0020, SapurV1A.1170s0040, SapurV1A.1170s0070, SapurV1A.1170s0100, SapurV1A.1171s0030,
SapurV1A.1172s0050, SapurV1A.1172s0060, SapurV1A.1172s0100, SapurV1A.1173s0010, SapurV1A.1173s0120, SapurV1A.1174s0020, SapurV1A.1176s0040, SapurV1A.1176s0090, SapurV1A.1176s0150, SapurV1A.1178s0030, SapurV1A.1179s0030, SapurV1A.1179s0050, SapurV1A.1179s0060, SapurV1A.1183s0030, SapurV1A.1183s0070, SapurV1A.1184s0020, SapurV1A.1185s0010, SapurV1A.1185s0120, SapurV1A.1186s0090, SapurV1A.1188s0040, SapurV1A.1188s0060, SapurV1A.1188s0110, SapurV1A.1189s0020, SapurV1A.1189s0040, SapurV1A.1190s0010,
SapurV1A.1190s0020, SapurV1A.1191s0010, SapurV1A.1191s0020, SapurV1A.1194s0030, SapurV1A.1196s0040, SapurV1A.1196s0070, SapurV1A.1197s0160, SapurV1A.1198s0010, SapurV1A.1198s0030, SapurV1A.1200s0010, SapurV1A.1200s0020, SapurV1A.1200s0030, SapurV1A.1200s0050, SapurV1A.1200s0060, SapurV1A.1200s0070, SapurV1A.1200s0120, SapurV1A.1202s0020, SapurV1A.1202s0030, SapurV1A.1204s0030, SapurV1A.1204s0040, SapurV1A.1204s0050, SapurV1A.1205s0060, SapurV1A.1206s0020, SapurV1A.1207s0060, SapurV1A.1207s0090,
SapurV1A.1208s0020, SapurV1A.1208s0030, SapurV1A.1208s0050, SapurV1A.1209s0040, SapurV1A.1209s0060, SapurV1A.1211s0080, SapurV1A.1212s0030, SapurV1A.1212s0050, SapurV1A.1212s0160, SapurV1A.1213s0030, SapurV1A.1213s0070, SapurV1A.1214s0020, SapurV1A.1216s0030, SapurV1A.1216s0040, SapurV1A.1217s0050, SapurV1A.1218s0030, SapurV1A.1218s0120, SapurV1A.1218s0150, SapurV1A.1219s0040, SapurV1A.1220s0010, SapurV1A.1220s0070, SapurV1A.1221s0090, SapurV1A.1223s0040, SapurV1A.1223s0070, SapurV1A.1225s0050,
SapurV1A.1225s0120, SapurV1A.1226s0040, SapurV1A.1227s0030, SapurV1A.1227s0050, SapurV1A.1229s0060, SapurV1A.1229s0070, SapurV1A.1230s0020, SapurV1A.1230s0070, SapurV1A.1232s0050, SapurV1A.1234s0030, SapurV1A.1235s0030, SapurV1A.1237s0080, SapurV1A.1237s0110, SapurV1A.1237s0120, SapurV1A.1238s0020, SapurV1A.1238s0070, SapurV1A.1239s0060, SapurV1A.1240s0070, SapurV1A.1240s0110, SapurV1A.1241s0110, SapurV1A.1241s0120, SapurV1A.1241s0130, SapurV1A.1242s0040, SapurV1A.1242s0050, SapurV1A.1242s0070

Regulon: SapurV1A.0025s0690 targets
